Organism: Glycine max
Source: MapMan bin assignment (MapMan store resource 533)

Genes assigned to this bin (74):
- glyma.01g108400
- glyma.02g076300
- glyma.05g082700
- glyma.05g082800
- glyma.06g284300
- glyma.07g146000
- glyma.08g359200
- glyma.08g359400
- glyma.09g132400
- glyma.10g197300
- glyma.13g338100
- glyma.15g109000
- glyma.18g131900
- glyma.18g193200
- glyma.18g193300
- glyma.19g054000
- glyma.20g189800
- glyma.20g192900
- LOC100775228 (laccase-17)
- LOC100775285 (L-ascorbate oxidase homolog)
- LOC100775325 (monocopper oxidase-like protein SKS1)
- LOC100775521 (L-ascorbate oxidase homolog)
- LOC100776222 (L-ascorbate oxidase homolog)
- LOC100779180 (laccase-11)
- LOC100782355 (L-ascorbate oxidase homolog)
- LOC100782413 (L-ascorbate oxidase homolog)
- LOC100783077 (L-ascorbate oxidase homolog)
- LOC100785427 (laccase-3)
- LOC100786719 (laccase-3)
- LOC100788301 (laccase-15)
- LOC100788318 (monocopper oxidase-like protein SKU5)
- LOC100788550 (laccase-15-like)
- LOC100789406 (laccase-6)
- LOC100791301 (L-ascorbate oxidase homolog)
- LOC100792148 (laccase-11)
- LOC100793354 (laccase-15)
- LOC100793934 (L-ascorbate oxidase homolog)
- LOC100796699 (L-ascorbate oxidase homolog)
- LOC100796956 (laccase-5)
- LOC100797670 (L-ascorbate oxidase homolog)
- LOC100797749 (laccase-5)
- LOC100798339 (monocopper oxidase-like protein SKU5)
- LOC100798427 (laccase-11)
- LOC100798971 (monocopper oxidase-like protein SKU5)
- LOC100799343 (laccase-7)
- LOC100799744 (multicopper oxidase LPR2)
- LOC100803876 (laccase-6)
- LOC100806093 (laccase-3)
- LOC100808617 (laccase-15)
- LOC100808948 (laccase-12)
- LOC100809971 (L-ascorbate oxidase homolog)
- LOC100810107 (L-ascorbate oxidase homolog)
- LOC100810503 (L-ascorbate oxidase homolog)
- LOC100810636 (L-ascorbate oxidase homolog)
- LOC100810923 (monocopper oxidase-like protein SKS1)
- LOC100811543 (monocopper oxidase-like protein SKU5)
- LOC100812197 (L-ascorbate oxidase homolog)
- LOC100812336 (laccase-7)
- LOC100812416 (L-ascorbate oxidase homolog)
- LOC100812862 (multicopper oxidase LPR2)
- LOC100812879 (laccase-7)
- LOC100814128 (laccase-14)
- LOC100814392 (laccase-7)
- LOC100814779 (laccase-7)
- LOC100814926 (laccase-7)
- LOC100815453 (laccase-7)
- LOC100815570 (L-ascorbate oxidase homolog)
- LOC100815672 (laccase-3)
- LOC100817468 (laccase-15)
- LOC100818914 (L-ascorbate oxidase homolog)
- LOC100819758 (L-ascorbate oxidase homolog)
- LOC100820452 (laccase-11)
- LOC121172710 (monocopper oxidase-like protein SKU5)
- LOC547704 (diphenol oxidase laccase)

MapMan bin: Enzyme classification > EC_1 oxidoreductases > EC_1.10 oxidoreductase acting on diphenol or related substance as donor
Identifier: 50.1.10
Parent bin: Enzyme classification > EC_1 oxidoreductases
